Pathway: Bacterial secretion system - Flavobacterium cupriresistens
KEGG pathway fcg03070
Organism: Flavobacterium cupriresistens (Prokaryotes > Bacteria > Bacteroidota > Flavobacterium)
Genes are placed on KEGG's reference pathway by orthology. The organism may not use every step.
Class: Environmental Information Processing > Membrane transport

Genes:
* LNP23_06040: TolC family protein [K12340]
* LNP23_06585: TolC family protein [K12340]
* LNP23_08240: TolC family protein [K12340]
* LNP23_16210: TolC family protein [K12340]
* LNP23_18240: TolC family protein [K12340]
* LNP23_18535: TolC family protein [K12340]
* LNP23_19765: TolC family protein [K12340]
* LNP23_22045: TolC family protein [K12340]
* secDF (LNP23_11795): (GenBank) protein translocase subunit SecDF [K12257]
* secE (LNP23_09885): (GenBank) preprotein translocase subunit SecE [K03073]
* secG (LNP23_09055): (GenBank) preprotein translocase subunit SecG [K03075]
* secY (LNP23_01865): (GenBank) preprotein translocase subunit SecY [K03076]
* yajC (LNP23_11495): (GenBank) preprotein translocase subunit YajC [K03210]
* yidC (LNP23_12515): (GenBank) membrane protein insertase YidC [K03217]
* secA (LNP23_22550): (GenBank) preprotein translocase subunit SecA [K03070; EC 7.4.2.8]
* ftsY (LNP23_22400): (GenBank) signal recognition particle-docking protein FtsY [K03110]
* ffh (LNP23_01215): (GenBank) signal recognition particle protein [K03106; EC 3.6.5.4]
* LNP23_04695: twin-arginine translocase TatA/TatE family subunit [K03116]
* LNP23_08765: twin-arginine translocase TatA/TatE family subunit [K03116]
* tatC (LNP23_01420): (GenBank) twin-arginine translocase subunit TatC [K03118]
